Organism: Alteraurantiacibacter aestuarii. Proteins placed by automatic annotation (unreviewed entries).

Member: ribonucleoside-diphosphate reductase (EC 1.17.4.1). Genes: GRI32_06225 (A0A844ZIL9), GRI32_06190 (A0A844ZL81)
  a 2'-deoxyribonucleoside 5'-diphosphate + [thioredoxin]-disulfide + H2O = a ribonucleoside 5'-diphosphate + [thioredoxin]-dithiol [RHEA:23252]

Pathway: DNA replication (genetic information processing) in Alteraurantiacibacter aestuarii.
